Organism: Asparagus officinalis
Source: MapMan bin assignment (PLAZA 5.0) (part 1 of 2)

Primary active (174):
evm.TU.AsparagusV1_04.3458.V1.1, evm.TU.AsparagusV1_08.2739.V1.1, evm.TU.AsparagusV1_02.4.V1.1, evm.TU.AsparagusV1_02.182.V1.1, evm.TU.AsparagusV1_05.1644.V1.1, evm.TU.AsparagusV1_02.2221.V1.1, evm.TU.AsparagusV1_05.578.V1.1, evm.TU.AsparagusV1_04.2240.V1.1, evm.TU.AsparagusV1_07.1142.V1.1, evm.TU.AsparagusV1_10.206.V1.1, evm.TU.AsparagusV1_08.2943.V1.1, evm.TU.AsparagusV1_07.2170.V1.1, evm.TU.AsparagusV1_09.1156.V1.1, evm.TU.AsparagusV1_09.955.V1.1, evm.TU.AsparagusV1_06.592.V1.1, evm.TU.AsparagusV1_01.286.V1.1, evm.TU.AsparagusV1_01.2050.V1.1, evm.TU.AsparagusV1_03.290.V1.1, evm.TU.AsparagusV1_04.1257.V1.1, evm.TU.AsparagusV1_05.3495.V1.1, evm.TU.AsparagusV1_01.2436.V1.1, evm.TU.AsparagusV1_05.3058.V1.1, evm.TU.AsparagusV1_06.10.V1.1, evm.TU.AsparagusV1_05.2649.V1.1, evm.TU.AsparagusV1_02.415.V1.1,
evm.TU.AsparagusV1_10.1576.V1.1, evm.TU.AsparagusV1_10.342.V1.1, evm.TU.AsparagusV1_07.739.V1.1, evm.TU.AsparagusV1_02.1831.V1.1, evm.TU.AsparagusV1_10.110.V1.1, evm.TU.AsparagusV1_04.1185.V1.1, evm.TU.AsparagusV1_05.3162.V1.1, evm.TU.AsparagusV1_07.3172.V1.1, evm.TU.AsparagusV1_10.1745.V1.1, evm.TU.AsparagusV1_05.2419.V1.1, evm.TU.AsparagusV1_06.1189.V1.1, evm.TU.AsparagusV1_07.282.V1.1, evm.TU.AsparagusV1_05.3165.V1.1, evm.TU.AsparagusV1_01.2083.V1.1, evm.TU.AsparagusV1_04.1779.V1.1, evm.TU.AsparagusV1_02.1917.V1.1, evm.TU.AsparagusV1_04.3408.V1.1, evm.TU.AsparagusV1_07.321.V1.1, evm.TU.AsparagusV1_10.971.V1.1, evm.TU.AsparagusV1_08.679.V1.1, evm.TU.AsparagusV1_05.2708.V1.1, evm.TU.AsparagusV1_07.1186.V1.1, evm.TU.AsparagusV1_01.3264.V1.1, evm.TU.AsparagusV1_05.2710.V1.1, evm.TU.AsparagusV1_05.1373.V1.1,
evm.TU.AsparagusV1_10.618.V1.1, evm.TU.AsparagusV1_04.1745.V1.1, evm.TU.AsparagusV1_09.512.V1.1, evm.TU.AsparagusV1_05.3168.V1.1, evm.TU.AsparagusV1_10.1855.V1.1, evm.TU.AsparagusV1_04.500.V1.1, evm.TU.AsparagusV1_03.1402.V1.1, evm.TU.AsparagusV1_01.2798.V1.1, evm.TU.AsparagusV1_01.1987.V1.1, evm.TU.AsparagusV1_08.590.V1.1, evm.TU.AsparagusV1_03.3061.V1.1, evm.TU.AsparagusV1_05.2354.V1.1, evm.TU.AsparagusV1_04.293.V1.1, evm.TU.AsparagusV1_03.3000.V1.1, evm.TU.AsparagusV1_04.2993.V1.1, evm.TU.AsparagusV1_10.998.V1.1, evm.TU.AsparagusV1_06.162.V1.1, evm.TU.AsparagusV1_05.21.V1.1, evm.TU.AsparagusV1_08.2167.V1.1, evm.TU.AsparagusV1_01.2092.V1.1, evm.TU.AsparagusV1_05.229.V1.1, evm.TU.AsparagusV1_04.245.V1.1, evm.TU.AsparagusV1_04.3222.V1.1, evm.TU.AsparagusV1_01.2347.V1.1, evm.TU.AsparagusV1_10.1874.V1.1,
evm.TU.AsparagusV1_04.3239.V1.1, evm.TU.AsparagusV1_05.2647.V1.1, evm.TU.AsparagusV1_08.2988.V1.1, evm.TU.AsparagusV1_04.365.V1.1, evm.TU.AsparagusV1_02.302.V1.1, evm.TU.AsparagusV1_05.3042.V1.1, evm.TU.AsparagusV1_06.1794.V1.1, evm.TU.AsparagusV1_03.1299.V1.1, evm.TU.AsparagusV1_03.713.V1.1, evm.TU.AsparagusV1_07.2337.V1.1, evm.TU.AsparagusV1_07.2141.V1.1, evm.TU.AsparagusV1_07.820.V1.1, evm.TU.AsparagusV1_02.936.V1.1, evm.TU.AsparagusV1_01.1846.V1.1, evm.TU.AsparagusV1_09.1103.V1.1, evm.TU.AsparagusV1_10.1230.V1.1, evm.TU.AsparagusV1_08.961.V1.1, evm.TU.AsparagusV1_08.258.V1.1, evm.TU.AsparagusV1_05.2449.V1.1, evm.TU.AsparagusV1_03.3036.V1.1, evm.TU.AsparagusV1_03.2243.V1.1, evm.TU.AsparagusV1_05.2116.V1.1, evm.TU.AsparagusV1_08.1622.V1.1, evm.TU.AsparagusV1_03.2630.V1.1, evm.TU.AsparagusV1_07.823.V1.1,
evm.TU.AsparagusV1_01.2572.V1.1, evm.TU.AsparagusV1_05.3342.V1.1, evm.TU.AsparagusV1_07.810.V1.1, evm.TU.AsparagusV1_09.54.V1.1, evm.TU.AsparagusV1_03.2188.V1.1, evm.TU.AsparagusV1_08.1834.V1.1, evm.TU.AsparagusV1_08.144.V1.1, evm.TU.AsparagusV1_Unassigned.403.V1.1, evm.TU.AsparagusV1_10.1820.V1.1, evm.TU.AsparagusV1_05.1365.V1.1, evm.TU.AsparagusV1_06.1890.V1.1, evm.TU.AsparagusV1_05.63.V1.1, evm.TU.AsparagusV1_01.3383.V1.1, evm.TU.AsparagusV1_01.1992.V1.1, evm.TU.AsparagusV1_04.2292.V1.1, evm.TU.AsparagusV1_07.535.V1.1, evm.TU.AsparagusV1_04.949.V1.1, evm.TU.AsparagusV1_03.96.V1.1, evm.TU.AsparagusV1_05.3522.V1.1, evm.TU.AsparagusV1_Unassigned.574.V1.1, evm.TU.AsparagusV1_01.2045.V1.1, evm.TU.AsparagusV1_01.3026.V1.1, evm.TU.AsparagusV1_01.2439.V1.1, evm.TU.AsparagusV1_02.233.V1.1, evm.TU.AsparagusV1_05.1742.V1.1,
evm.TU.AsparagusV1_10.266.V1.1, evm.TU.AsparagusV1_05.3054.V1.1, evm.TU.AsparagusV1_05.2504.V1.1, evm.TU.AsparagusV1_03.1370.V1.1, evm.TU.AsparagusV1_08.495.V1.1, evm.TU.AsparagusV1_10.510.V1.1, evm.TU.AsparagusV1_08.2290.V1.1, evm.TU.AsparagusV1_06.125.V1.1, evm.TU.AsparagusV1_04.948.V1.1, evm.TU.AsparagusV1_07.1672.V1.1, evm.TU.AsparagusV1_05.3494.V1.1, evm.TU.AsparagusV1_04.583.V1.1, evm.TU.AsparagusV1_07.822.V1.1, evm.TU.AsparagusV1_04.1402.V1.1, evm.TU.AsparagusV1_04.511.V1.1, evm.TU.AsparagusV1_05.547.V1.1, evm.TU.AsparagusV1_02.1318.V1.1, evm.TU.AsparagusV1_01.2186.V1.1, evm.TU.AsparagusV1_06.827.V1.1, evm.TU.AsparagusV1_06.1063.V1.1, evm.TU.AsparagusV1_03.3127.V1.1, evm.TU.AsparagusV1_05.396.V1.1, evm.TU.AsparagusV1_06.739.V1.1, evm.TU.AsparagusV1_02.2218.V1.1, evm.TU.AsparagusV1_05.558.V1.1,
evm.TU.AsparagusV1_08.669.V1.1, evm.TU.AsparagusV1_01.322.V1.1, evm.TU.AsparagusV1_02.2254.V1.1, evm.TU.AsparagusV1_05.374.V1.1, evm.TU.AsparagusV1_02.1839.V1.1, evm.TU.AsparagusV1_02.2234.V1.1, evm.TU.AsparagusV1_05.3304.V1.1, evm.TU.AsparagusV1_08.784.V1.1, evm.TU.AsparagusV1_02.313.V1.1, evm.TU.AsparagusV1_08.2833.V1.1, evm.TU.AsparagusV1_03.1964.V1.1, evm.TU.AsparagusV1_10.1728.V1.1, evm.TU.AsparagusV1_07.2857.V1.1, evm.TU.AsparagusV1_07.1885.V1.1, evm.TU.AsparagusV1_08.518.V1.1, evm.TU.AsparagusV1_01.1986.V1.1, evm.TU.AsparagusV1_07.977.V1.1, evm.TU.AsparagusV1_10.1235.V1.1, evm.TU.AsparagusV1_04.2100.V1.1, evm.TU.AsparagusV1_06.146.V1.1, evm.TU.AsparagusV1_03.661.V1.1, evm.TU.AsparagusV1_02.2120.V1.1, evm.TU.AsparagusV1_05.1658.V1.1, evm.TU.AsparagusV1_10.255.V1.1

Carrier-mediated (685):
evm.TU.AsparagusV1_01.103.V1.1, evm.TU.AsparagusV1_01.1031.V1.1, evm.TU.AsparagusV1_01.1033.V1.1, evm.TU.AsparagusV1_01.1044.V1.1, evm.TU.AsparagusV1_01.111.V1.1, evm.TU.AsparagusV1_01.1158.V1.1, evm.TU.AsparagusV1_01.117.V1.1, evm.TU.AsparagusV1_01.1171.V1.1, evm.TU.AsparagusV1_01.1175.V1.1, evm.TU.AsparagusV1_01.1226.V1.1, evm.TU.AsparagusV1_01.1231.V1.1, evm.TU.AsparagusV1_01.1232.V1.1, evm.TU.AsparagusV1_01.1417.V1.1, evm.TU.AsparagusV1_01.1581.V1.1, evm.TU.AsparagusV1_01.1642.V1.1, evm.TU.AsparagusV1_01.1679.V1.1, evm.TU.AsparagusV1_01.1695.V1.1, evm.TU.AsparagusV1_01.1759.V1.1, evm.TU.AsparagusV1_01.1773.V1.1, evm.TU.AsparagusV1_01.1780.V1.1, evm.TU.AsparagusV1_01.1781.V1.1, evm.TU.AsparagusV1_01.1859.V1.1, evm.TU.AsparagusV1_01.1860.V1.1, evm.TU.AsparagusV1_01.197.V1.1, evm.TU.AsparagusV1_01.201.V1.1,
evm.TU.AsparagusV1_01.2027.V1.1, evm.TU.AsparagusV1_01.2058.V1.1, evm.TU.AsparagusV1_01.2091.V1.1, evm.TU.AsparagusV1_01.2101.V1.1, evm.TU.AsparagusV1_01.2151.V1.1, evm.TU.AsparagusV1_01.2155.V1.1, evm.TU.AsparagusV1_01.2202.V1.1, evm.TU.AsparagusV1_01.229.V1.1, evm.TU.AsparagusV1_01.2351.V1.1, evm.TU.AsparagusV1_01.2352.V1.1, evm.TU.AsparagusV1_01.2357.V1.1, evm.TU.AsparagusV1_01.2410.V1.1, evm.TU.AsparagusV1_01.2452.V1.1, evm.TU.AsparagusV1_01.2453.V1.1, evm.TU.AsparagusV1_01.2495.V1.1, evm.TU.AsparagusV1_01.250.V1.1, evm.TU.AsparagusV1_01.2567.V1.1, evm.TU.AsparagusV1_01.2580.V1.1, evm.TU.AsparagusV1_01.260.V1.1, evm.TU.AsparagusV1_01.2633.V1.1, evm.TU.AsparagusV1_01.2634.V1.1, evm.TU.AsparagusV1_01.2796.V1.1, evm.TU.AsparagusV1_01.2836.V1.1, evm.TU.AsparagusV1_01.2882.V1.1, evm.TU.AsparagusV1_01.2904.V1.1,
evm.TU.AsparagusV1_01.2905.V1.1, evm.TU.AsparagusV1_01.2999.V1.1, evm.TU.AsparagusV1_01.3102.V1.1, evm.TU.AsparagusV1_01.3171.V1.1, evm.TU.AsparagusV1_01.3182.V1.1, evm.TU.AsparagusV1_01.325.V1.1, evm.TU.AsparagusV1_01.33.V1.1, evm.TU.AsparagusV1_01.3301.V1.1, evm.TU.AsparagusV1_01.3308.V1.1, evm.TU.AsparagusV1_01.332.V1.1, evm.TU.AsparagusV1_01.3432.V1.1, evm.TU.AsparagusV1_01.3450.V1.1, evm.TU.AsparagusV1_01.3485.V1.1, evm.TU.AsparagusV1_01.3565.V1.1, evm.TU.AsparagusV1_01.363.V1.1, evm.TU.AsparagusV1_01.382.V1.1, evm.TU.AsparagusV1_01.476.V1.1, evm.TU.AsparagusV1_01.477.V1.1, evm.TU.AsparagusV1_01.537.V1.1, evm.TU.AsparagusV1_01.576.V1.1, evm.TU.AsparagusV1_01.611.V1.1, evm.TU.AsparagusV1_01.642.V1.1, evm.TU.AsparagusV1_01.648.V1.1, evm.TU.AsparagusV1_01.666.V1.1, evm.TU.AsparagusV1_01.783.V1.1,
evm.TU.AsparagusV1_01.899.V1.1, evm.TU.AsparagusV1_01.915.V1.1, evm.TU.AsparagusV1_01.937.V1.1, evm.TU.AsparagusV1_02.1037.V1.1, evm.TU.AsparagusV1_02.1119.V1.1, evm.TU.AsparagusV1_02.1136.V1.1, evm.TU.AsparagusV1_02.114.V1.1, evm.TU.AsparagusV1_02.1174.V1.1, evm.TU.AsparagusV1_02.1289.V1.1, evm.TU.AsparagusV1_02.1316.V1.1, evm.TU.AsparagusV1_02.1317.V1.1, evm.TU.AsparagusV1_02.1340.V1.1, evm.TU.AsparagusV1_02.1370.V1.1, evm.TU.AsparagusV1_02.14.V1.1, evm.TU.AsparagusV1_02.1468.V1.1, evm.TU.AsparagusV1_02.1673.V1.1, evm.TU.AsparagusV1_02.171.V1.1, evm.TU.AsparagusV1_02.1738.V1.1, evm.TU.AsparagusV1_02.1858.V1.1, evm.TU.AsparagusV1_02.1869.V1.1, evm.TU.AsparagusV1_02.189.V1.1, evm.TU.AsparagusV1_02.190.V1.1, evm.TU.AsparagusV1_02.192.V1.1, evm.TU.AsparagusV1_02.1936.V1.1, evm.TU.AsparagusV1_02.1972.V1.1,
evm.TU.AsparagusV1_02.1973.V1.1, evm.TU.AsparagusV1_02.1977.V1.1, evm.TU.AsparagusV1_02.1978.V1.1, evm.TU.AsparagusV1_02.2005.V1.1, evm.TU.AsparagusV1_02.2035.V1.1, evm.TU.AsparagusV1_02.2140.V1.1, evm.TU.AsparagusV1_02.2230.V1.1, evm.TU.AsparagusV1_02.2233.V1.1, evm.TU.AsparagusV1_02.2283.V1.1, evm.TU.AsparagusV1_02.238.V1.1, evm.TU.AsparagusV1_02.25.V1.1, evm.TU.AsparagusV1_02.275.V1.1, evm.TU.AsparagusV1_02.293.V1.1, evm.TU.AsparagusV1_02.294.V1.1, evm.TU.AsparagusV1_02.295.V1.1, evm.TU.AsparagusV1_02.296.V1.1, evm.TU.AsparagusV1_02.300.V1.1, evm.TU.AsparagusV1_02.31.V1.1, evm.TU.AsparagusV1_02.315.V1.1, evm.TU.AsparagusV1_02.319.V1.1, evm.TU.AsparagusV1_02.320.V1.1, evm.TU.AsparagusV1_02.327.V1.1, evm.TU.AsparagusV1_02.352.V1.1, evm.TU.AsparagusV1_02.36.V1.1, evm.TU.AsparagusV1_02.362.V1.1,
evm.TU.AsparagusV1_02.389.V1.1, evm.TU.AsparagusV1_02.393.V1.1, evm.TU.AsparagusV1_02.407.V1.1, evm.TU.AsparagusV1_02.41.V1.1, evm.TU.AsparagusV1_02.430.V1.1, evm.TU.AsparagusV1_02.432.V1.1, evm.TU.AsparagusV1_02.51.V1.1, evm.TU.AsparagusV1_02.568.V1.1, evm.TU.AsparagusV1_02.654.V1.1, evm.TU.AsparagusV1_02.655.V1.1, evm.TU.AsparagusV1_02.76.V1.1, evm.TU.AsparagusV1_02.766.V1.1, evm.TU.AsparagusV1_02.78.V1.1, evm.TU.AsparagusV1_02.786.V1.1, evm.TU.AsparagusV1_02.820.V1.1, evm.TU.AsparagusV1_02.989.V1.1, evm.TU.AsparagusV1_02.990.V1.1, evm.TU.AsparagusV1_03.1053.V1.1, evm.TU.AsparagusV1_03.1077.V1.1, evm.TU.AsparagusV1_03.1078.V1.1, evm.TU.AsparagusV1_03.1135.V1.1, evm.TU.AsparagusV1_03.1136.V1.1, evm.TU.AsparagusV1_03.1137.V1.1, evm.TU.AsparagusV1_03.1150.V1.1, evm.TU.AsparagusV1_03.1162.V1.1,
evm.TU.AsparagusV1_03.1239.V1.1, evm.TU.AsparagusV1_03.1264.V1.1, evm.TU.AsparagusV1_03.1273.V1.1, evm.TU.AsparagusV1_03.1332.V1.1, evm.TU.AsparagusV1_03.1471.V1.1, evm.TU.AsparagusV1_03.1480.V1.1, evm.TU.AsparagusV1_03.1494.V1.1, evm.TU.AsparagusV1_03.1513.V1.1, evm.TU.AsparagusV1_03.1709.V1.1, evm.TU.AsparagusV1_03.171.V1.1, evm.TU.AsparagusV1_03.1753.V1.1, evm.TU.AsparagusV1_03.1763.V1.1, evm.TU.AsparagusV1_03.1778.V1.1, evm.TU.AsparagusV1_03.1786.V1.1, evm.TU.AsparagusV1_03.1851.V1.1, evm.TU.AsparagusV1_03.1874.V1.1, evm.TU.AsparagusV1_03.1954.V1.1, evm.TU.AsparagusV1_03.1958.V1.1, evm.TU.AsparagusV1_03.1961.V1.1, evm.TU.AsparagusV1_03.2059.V1.1, evm.TU.AsparagusV1_03.2167.V1.1, evm.TU.AsparagusV1_03.217.V1.1, evm.TU.AsparagusV1_03.227.V1.1, evm.TU.AsparagusV1_03.228.V1.1, evm.TU.AsparagusV1_03.2345.V1.1,
evm.TU.AsparagusV1_03.2359.V1.1, evm.TU.AsparagusV1_03.2375.V1.1, evm.TU.AsparagusV1_03.2384.V1.1, evm.TU.AsparagusV1_03.2406.V1.1, evm.TU.AsparagusV1_03.2480.V1.1, evm.TU.AsparagusV1_03.2561.V1.1, evm.TU.AsparagusV1_03.2621.V1.1, evm.TU.AsparagusV1_03.2629.V1.1, evm.TU.AsparagusV1_03.2693.V1.1, evm.TU.AsparagusV1_03.2759.V1.1, evm.TU.AsparagusV1_03.2900.V1.1, evm.TU.AsparagusV1_03.2929.V1.1, evm.TU.AsparagusV1_03.2930.V1.1, evm.TU.AsparagusV1_03.3005.V1.1, evm.TU.AsparagusV1_03.3037.V1.1, evm.TU.AsparagusV1_03.3071.V1.1, evm.TU.AsparagusV1_03.3131.V1.1, evm.TU.AsparagusV1_03.3135.V1.1, evm.TU.AsparagusV1_03.3151.V1.1, evm.TU.AsparagusV1_03.33.V1.1, evm.TU.AsparagusV1_03.335.V1.1, evm.TU.AsparagusV1_03.336.V1.1, evm.TU.AsparagusV1_03.34.V1.1, evm.TU.AsparagusV1_03.369.V1.1, evm.TU.AsparagusV1_03.372.V1.1,
evm.TU.AsparagusV1_03.376.V1.1, evm.TU.AsparagusV1_03.377.V1.1, evm.TU.AsparagusV1_03.391.V1.1, evm.TU.AsparagusV1_03.475.V1.1, evm.TU.AsparagusV1_03.480.V1.1, evm.TU.AsparagusV1_03.482.V1.1, evm.TU.AsparagusV1_03.513.V1.1, evm.TU.AsparagusV1_03.565.V1.1, evm.TU.AsparagusV1_03.632.V1.1, evm.TU.AsparagusV1_03.638.V1.1, evm.TU.AsparagusV1_03.848.V1.1, evm.TU.AsparagusV1_03.869.V1.1, evm.TU.AsparagusV1_03.877.V1.1, evm.TU.AsparagusV1_03.945.V1.1, evm.TU.AsparagusV1_04.1122.V1.1, evm.TU.AsparagusV1_04.1168.V1.1, evm.TU.AsparagusV1_04.1272.V1.1, evm.TU.AsparagusV1_04.1275.V1.1, evm.TU.AsparagusV1_04.1306.V1.1, evm.TU.AsparagusV1_04.1365.V1.1, evm.TU.AsparagusV1_04.1435.V1.1, evm.TU.AsparagusV1_04.1478.V1.1, evm.TU.AsparagusV1_04.1481.V1.1, evm.TU.AsparagusV1_04.1514.V1.1, evm.TU.AsparagusV1_04.1516.V1.1,
evm.TU.AsparagusV1_04.1543.V1.1, evm.TU.AsparagusV1_04.1613.V1.1, evm.TU.AsparagusV1_04.1620.V1.1, evm.TU.AsparagusV1_04.1636.V1.1, evm.TU.AsparagusV1_04.1679.V1.1, evm.TU.AsparagusV1_04.171.V1.1, evm.TU.AsparagusV1_04.172.V1.1, evm.TU.AsparagusV1_04.1732.V1.1, evm.TU.AsparagusV1_04.1804.V1.1, evm.TU.AsparagusV1_04.1823.V1.1, evm.TU.AsparagusV1_04.1924.V1.1, evm.TU.AsparagusV1_04.1950.V1.1, evm.TU.AsparagusV1_04.2085.V1.1, evm.TU.AsparagusV1_04.2140.V1.1, evm.TU.AsparagusV1_04.2180.V1.1, evm.TU.AsparagusV1_04.2262.V1.1, evm.TU.AsparagusV1_04.2267.V1.1, evm.TU.AsparagusV1_04.2324.V1.1, evm.TU.AsparagusV1_04.249.V1.1, evm.TU.AsparagusV1_04.2490.V1.1, evm.TU.AsparagusV1_04.2527.V1.1, evm.TU.AsparagusV1_04.2528.V1.1, evm.TU.AsparagusV1_04.2541.V1.1, evm.TU.AsparagusV1_04.2600.V1.1, evm.TU.AsparagusV1_04.2601.V1.1,
evm.TU.AsparagusV1_04.2637.V1.1, evm.TU.AsparagusV1_04.2717.V1.1, evm.TU.AsparagusV1_04.2741.V1.1, evm.TU.AsparagusV1_04.2805.V1.1, evm.TU.AsparagusV1_04.2817.V1.1, evm.TU.AsparagusV1_04.2821.V1.1, evm.TU.AsparagusV1_04.2891.V1.1, evm.TU.AsparagusV1_04.2895.V1.1, evm.TU.AsparagusV1_04.2917.V1.1, evm.TU.AsparagusV1_04.2982.V1.1, evm.TU.AsparagusV1_04.3064.V1.1, evm.TU.AsparagusV1_04.3225.V1.1, evm.TU.AsparagusV1_04.326.V1.1, evm.TU.AsparagusV1_04.3262.V1.1, evm.TU.AsparagusV1_04.3306.V1.1, evm.TU.AsparagusV1_04.3361.V1.1, evm.TU.AsparagusV1_04.3390.V1.1, evm.TU.AsparagusV1_04.34.V1.1, evm.TU.AsparagusV1_04.3464.V1.1, evm.TU.AsparagusV1_04.3467.V1.1, evm.TU.AsparagusV1_04.3468.V1.1, evm.TU.AsparagusV1_04.3472.V1.1, evm.TU.AsparagusV1_04.3486.V1.1, evm.TU.AsparagusV1_04.3525.V1.1, evm.TU.AsparagusV1_04.3537.V1.1,
evm.TU.AsparagusV1_04.390.V1.1, evm.TU.AsparagusV1_04.392.V1.1, evm.TU.AsparagusV1_04.394.V1.1, evm.TU.AsparagusV1_04.395.V1.1, evm.TU.AsparagusV1_04.413.V1.1, evm.TU.AsparagusV1_04.423.V1.1, evm.TU.AsparagusV1_04.424.V1.1, evm.TU.AsparagusV1_04.454.V1.1, evm.TU.AsparagusV1_04.46.V1.1, evm.TU.AsparagusV1_04.514.V1.1, evm.TU.AsparagusV1_04.545.V1.1, evm.TU.AsparagusV1_04.606.V1.1, evm.TU.AsparagusV1_04.618.V1.1, evm.TU.AsparagusV1_04.666.V1.1, evm.TU.AsparagusV1_04.810.V1.1, evm.TU.AsparagusV1_04.821.V1.1, evm.TU.AsparagusV1_04.932.V1.1, evm.TU.AsparagusV1_04.964.V1.1, evm.TU.AsparagusV1_04.965.V1.1, evm.TU.AsparagusV1_04.969.V1.1, evm.TU.AsparagusV1_05.1023.V1.1, evm.TU.AsparagusV1_05.1106.V1.1, evm.TU.AsparagusV1_05.111.V1.1, evm.TU.AsparagusV1_05.1132.V1.1, evm.TU.AsparagusV1_05.1222.V1.1,
evm.TU.AsparagusV1_05.1267.V1.1, evm.TU.AsparagusV1_05.1340.V1.1, evm.TU.AsparagusV1_05.1351.V1.1, evm.TU.AsparagusV1_05.1475.V1.1, evm.TU.AsparagusV1_05.1483.V1.1, evm.TU.AsparagusV1_05.1517.V1.1, evm.TU.AsparagusV1_05.1518.V1.1, evm.TU.AsparagusV1_05.1521.V1.1, evm.TU.AsparagusV1_05.1606.V1.1, evm.TU.AsparagusV1_05.1607.V1.1, evm.TU.AsparagusV1_05.1608.V1.1, evm.TU.AsparagusV1_05.1619.V1.1, evm.TU.AsparagusV1_05.1627.V1.1, evm.TU.AsparagusV1_05.1634.V1.1, evm.TU.AsparagusV1_05.1703.V1.1, evm.TU.AsparagusV1_05.1706.V1.1, evm.TU.AsparagusV1_05.1708.V1.1, evm.TU.AsparagusV1_05.1709.V1.1, evm.TU.AsparagusV1_05.1773.V1.1, evm.TU.AsparagusV1_05.1869.V1.1, evm.TU.AsparagusV1_05.1894.V1.1, evm.TU.AsparagusV1_05.1916.V1.1, evm.TU.AsparagusV1_05.1917.V1.1, evm.TU.AsparagusV1_05.1950.V1.1, evm.TU.AsparagusV1_05.2038.V1.1,
evm.TU.AsparagusV1_05.2059.V1.1, evm.TU.AsparagusV1_05.2119.V1.1, evm.TU.AsparagusV1_05.2127.V1.1, evm.TU.AsparagusV1_05.2133.V1.1, evm.TU.AsparagusV1_05.2134.V1.1, evm.TU.AsparagusV1_05.2136.V1.1, evm.TU.AsparagusV1_05.2159.V1.1, evm.TU.AsparagusV1_05.2193.V1.1, evm.TU.AsparagusV1_05.2305.V1.1, evm.TU.AsparagusV1_05.2321.V1.1, evm.TU.AsparagusV1_05.2376.V1.1, evm.TU.AsparagusV1_05.2398.V1.1, evm.TU.AsparagusV1_05.2416.V1.1, evm.TU.AsparagusV1_05.2424.V1.1, evm.TU.AsparagusV1_05.2537.V1.1, evm.TU.AsparagusV1_05.2538.V1.1, evm.TU.AsparagusV1_05.2607.V1.1, evm.TU.AsparagusV1_05.2678.V1.1, evm.TU.AsparagusV1_05.271.V1.1, evm.TU.AsparagusV1_05.2725.V1.1, evm.TU.AsparagusV1_05.2726.V1.1, evm.TU.AsparagusV1_05.2734.V1.1, evm.TU.AsparagusV1_05.2745.V1.1, evm.TU.AsparagusV1_05.2927.V1.1, evm.TU.AsparagusV1_05.2968.V1.1

MapMan bin: Solute transport
Identifier: 24
Child terms with annotated genes: Solute transport > primary active transport (174); Solute transport > carrier-mediated transport (685); Solute transport > channels (135); Solute transport > porins (11)
